Sulfate assimilation in Thelazia callipaeda

Class: Sulfur metabolism. Proteins placed by automatic annotation (unreviewed entries).

Other members. Genes: TCLT_LOCUS6412 (A0A0N5D0T2)
